2-deoxy-D-ribose 1-phosphate degradation in Tindallia californiensis

Class: Carbohydrate degradation. Proteins placed by automatic annotation (unreviewed entries).

Sub-pathway: D-glyceraldehyde 3-phosphate and acetaldehyde from 2-deoxy-alpha-D-ribose 1-phosphate
Step 2 of 2: deoxyribose-phosphate aldolase (EC 4.1.2.4). Genes: deoC (SAMN05192546_101198, A0A1H3IKW4)
  2-deoxy-D-ribose 5-phosphate = D-glyceraldehyde 3-phosphate + acetaldehyde [RHEA:12821]
